Cysteine biosynthesis in Natranaerobius thermophilus JWNM-WN-LF

Genome GCF_000020005.1 (Clostridia); 3 of 8 orthologous groups present.

- CysI, Sulfite reductase beta subunit (hemoprotein) (COG0155; EC 1.8.1.2): NTHER_RS05545 (WP_012447553.1, 796 aa)
- CysE, Serine acetyltransferase (COG1045; EC 2.3.1.30): NTHER_RS00950 (WP_012446660.1, 222 aa)
- CysK, Cysteine synthase (COG0031; EC 2.5.1.47): NTHER_RS05530 (WP_012447550.1, 303 aa), NTHER_RS05910 (WP_012447626.1, 473 aa), NTHER_RS08690 (WP_012448161.1, 302 aa), NTHER_RS11695 (WP_041367135.1, 309 aa)
Not found in this genome: CysN (COG2895), MET3 (COG2046), CysC (COG0529), CysH (COG0175), CysJ (COG0369)
